Lipopolysaccharide biosynthesis in Oceaniradius stylonematis

Class: Bacterial outer membrane biogenesis. Proteins placed by automatic annotation (unreviewed entries).

Member: 3-deoxy-8-phosphooctulonate synthase (EC 2.5.1.55). Genes: kdsA (DEM25_002605, A0A3A8AP44)
  D-arabinose 5-phosphate + phosphoenolpyruvate + H2O = 3-deoxy-alpha-D-manno-2-octulosonate-8-phosphate + phosphate [RHEA:14053]
